L-lysine degradation via saccharopine pathway in Panthera tigris altaica

Class: Amino-acid degradation. Proteins placed by automatic annotation (unreviewed entries).

Sub-pathway: glutaryl-CoA from L-lysine
Step 1 of 6: saccharopine dehydrogenase (NAD(+), L-glutamate-forming) (EC 1.5.1.9); saccharopine dehydrogenase (NADP(+), L-lysine-forming) (EC 1.5.1.8). Genes: ENSPTIG00000020365.1 (A0A8C9MCA5)
  L-saccharopine + NAD(+) + H2O = (S)-2-amino-6-oxohexanoate + L-glutamate + NADH + H(+) [RHEA:24520]
  L-saccharopine + NADP(+) + H2O = L-lysine + 2-oxoglutarate + NADPH + H(+) [RHEA:19373]
Step 6 of 6: dihydrolipoyllysine-residue succinyltransferase (EC 2.3.1.61). Genes: ENSPTIG00000015793.1 (A0A8C9KD80)
  N(6)-[(R)-dihydrolipoyl]-L-lysyl-[protein] + succinyl-CoA = N(6)-[(R)-S(8)-succinyldihydrolipoyl]-L-lysyl-[protein] + CoA [RHEA:15213]
